Fatty acid activation in Corynebacterium sputi DSM 45148
Subsystem of EMBL GEMs Corynebacterium sputi DSM 45148, a genome-scale metabolic model of Corynebacterium sputi DSM 45148. It holds 3 reactions and 6 genes.
The model file names no subsystems; reactions are grouped by the subsystem or pathway that their identifiers have in BiGG, VMH, KEGG or MetaCyc, so a group may be only a fragment of its pathway.

- ATP + CoA + Hexadecanoate (n-C16:0) → AMP + Palmitoyl-CoA (n-C16:0CoA) + Diphosphate in the cytosol. Fatty acid  CoA ligase  hexadecanoate (EC 6.2.1.3), encoded by WP_027018944.1 or WP_027019323.1 or WP_027019386.1 or WP_027019686.1 or WP_034647785.1 or WP_051259820.1.
- ATP + CoA + Hexadecenoate (n-C16:1) → AMP + Hexadecenoyl-CoA (n-C16:1CoA) + Diphosphate in the cytosol. Fatty acid  CoA ligase  hexadecenoate, encoded by WP_027019323.1 or WP_027019386.1 or WP_027019686.1.
- ATP + CoA + Octadecenoate (n-C18:1) → AMP + Octadecenoyl-CoA (n-C18:1CoA) + Diphosphate in the cytosol. Fatty acid  CoA ligase  octadecenoate, encoded by WP_027019323.1 or WP_027019386.1 or WP_027019686.1.

Genes: WP_027018944.1, WP_027019323.1, WP_027019386.1, WP_027019686.1, WP_034647785.1, WP_051259820.1